L-threonine degradation via oxydo-reductase pathway in Burkholderia seminalis

Class: Amino-acid degradation. Proteins placed by automatic annotation (unreviewed entries).

Sub-pathway: glycine from L-threonine
Step 2 of 2: glycine C-acetyltransferase (EC 2.3.1.29). Genes: kbl (DT99_016545, A0A8A8DA12)
  glycine + acetyl-CoA = (2S)-2-amino-3-oxobutanoate + CoA [RHEA:20736]
